Organism: Enhygromyxa salina. Proteins placed by automatic annotation (unreviewed entries).

Sub-pathway: D-alanine from L-alanine
Step 1 of 1: alanine racemase (EC 5.1.1.1). Genes: alr (ENSA5_42160, A0A2S9XLT2)
  L-alanine = D-alanine [RHEA:20249]

Pathway: D-alanine biosynthesis (amino-acid biosynthesis) in Enhygromyxa salina.
